One subsystem of AGORA2 Corynebacterium jeikeium Cj30184 10, a genome-scale metabolic model of Corynebacterium jeikeium Cj30184 10, version 2.01: 7 reactions and 7 genes.

1. Alanine Racemase, EC 5.1.1.1
   L-alanine ⇌ D-alanine  (cytosol)
   Genes: JQ45_RS03715

2. D-alanine--D-alanine ligase (EC 6.3.2.4)
   2 D-alanine + ATP → ADP + D-Alanyl-D-alanine + H+ + phosphate  (cytosol)

3. L-Asparagine Amidohydrolase / Cyanoamino Acid Metabolism / Nitrogen Metabolism Ec:3.5.1.1 Ec:3.5.1.38
   L-asparagine + H2O → L-aspartate + Ammonium  (cytosol)
   Genes: JQ45_RS04410

4. Argininosuccinate Synthase, EC 6.3.4.5
   L-aspartate + ATP + L-citrulline → AMP + N(omega)-(L-Arginino)succinate + H+ + Diphosphate  (cytosol)
   Genes: JQ45_RS00710

5. Argininosuccinate Lyase, EC 4.3.2.1
   N(omega)-(L-Arginino)succinate ⇌ L-arginine + Fumarate  (cytosol)
   Genes: JQ45_RS00715

6. L-aspartase, EC 4.3.1.1
   L-aspartate → Fumarate + Ammonium  (cytosol)
   Genes: JQ45_RS10355

7. Aspartate Transaminase, EC 2.6.1.1
   2-Oxoglutarate + L-aspartate ⇌ L-glutamate + Oxaloacetate  (cytosol)
   Genes: JQ45_RS07645 or JQ45_RS11450

Subsystem: Alanine and aspartate metabolism